ABC transporters - Brachybacterium faecium
KEGG pathway bfa02010
Organism: Brachybacterium faecium (Prokaryotes > Bacteria > Actinomycetota > Brachybacterium)
Derived from the reference map by orthology, which does not show that the pathway is active here.
Class: Environmental Information Processing > Membrane transport

## Interactions and regulation (reference wiring, genes placed by orthology)
Key: -> activation, -| inhibition, => induced expression, =| repressed expression, --- binding, -+- dissociation, ..> indirect effect, -/- lost interaction, ... state change.
Orthophosphate is linked to the complex of Bfae_25590 [pstB] + Bfae_25600 [pstA] + Bfae_25610 [pstC] + Bfae_25620 [pstS] (relation type not given)
Teichoic acid is linked to the complex of Bfae_26450 [tagH]/Bfae_27970 [tagH] + Bfae_26460 [tagG]/Bfae_27980 [tagG] (relation type not given)
Hemine is linked to the complex of Bfae_00280 [hrtA] + Bfae_00290 [hrtB] (relation type not given)
Fe3+ is linked to the complex of Bfae_28040 [afuC]/Bfae_04840 [afuC] + Bfae_28030 [afuB]/Bfae_04850 [afuB] + Bfae_28050 [afuA]/Bfae_04830 [afuA] (relation type not given)
Molybdate is linked to the complex of Bfae_18140 [modC] + Bfae_18130 [modB] + Bfae_18120 [modA] (relation type not given)
L-Glutamate is linked to the complex of Bfae_22740 [gluA]/Bfae_30090 [gluA] + Bfae_30060 [gluD]/Bfae_22710 [gluD] + Bfae_22720 [gluC]/Bfae_30070 [gluC] + Bfae_22730 [gluB]/Bfae_30080 [gluB] (relation type not given)
Maltose/Maltodextrin is linked to Bfae_12730 [msmX] (relation type not given)
Betaine/Choline/L-Proline is linked to the complex of Bfae_24570 [proV] + Bfae_24580 [proW] + Bfae_24590 [proX] (relation type not given)
Betaine/Choline/L-Proline is linked to the complex of Bfae_30040 [opuA] + Bfae_30020 [opuBD]/Bfae_30030 [opuBD] + Bfae_30010 [opuC] (relation type not given)
Galactose oligosaccharide/Cyclomaltodextrin/Maltodextrin is linked to the complex of Bfae_12730 [msmX] + Bfae_04120 [ganQ]/Bfae_12270 [ganQ] + Bfae_04130 [ganP]/Bfae_12280 [ganP] + Bfae_04140 [cycB]/Bfae_12290 [cycB] (relation type not given)
Melibiose/Raffinose/Isomaltotriose is linked to the complex of Bfae_12730 [msmX] + Bfae_24640 [msmG] group (Bfae_24640 [msmG], Bfae_01500 [msmG], Bfae_27720 [msmG], Bfae_00860 [msmG], Bfae_01530 [msmG]) + Bfae_24630 [msmF] group (Bfae_24630 [msmF], Bfae_01490 [msmF], Bfae_00850 [msmF], Bfae_27710 [msmF], Bfae_01540 [msmF]) + Bfae_24620 [msmE] group (Bfae_24620 [msmE], Bfae_01480 [msmE], Bfae_27700 [msmE], Bfae_00840 [msmE], Bfae_01550 [msmE]) (relation type not given)
Mannitol/D-Sorbitol is linked to Bfae_12730 [msmX] (relation type not given)
D-Methionine is linked to the complex of Bfae_03410 [metN] + Bfae_03420 [metI] + Bfae_03430 [metQ] (relation type not given)
Sucrose/Maltose/alpha,alpha-Trehalose is linked to the complex of Bfae_26130 [aglE] + Bfae_12730 [msmX] + Bfae_26150 [aglG] + Bfae_26140 [aglF] (relation type not given)
Aldotetraouronic acid is linked to the complex of Bfae_01650 [lplC] group (Bfae_01650 [lplC], Bfae_04180 [lplC], Bfae_13610 [lplC], Bfae_17880 [lplC]) + Bfae_01640 [lplB] group (Bfae_01640 [lplB], Bfae_13600 [lplB], Bfae_17870 [lplB], Bfae_04190 [lplB]) + Bfae_01630 [lplA] group (Bfae_01630 [lplA], Bfae_04170 [lplA], Bfae_13590 [lplA], Bfae_12990 [lplA], Bfae_17890 [lplA]) (relation type not given)
Oligopeptide is linked to the complex of Bfae_11080 [oppF] + Bfae_11070 [oppC] + Bfae_11060 [oppB] + Bfae_11050 [oppA] (relation type not given)
N-Acetyl-D-glucosamine is linked to the complex of Bfae_23830 [ngcG] + Bfae_23840 [ngcF] + Bfae_23850 [ngcE] (relation type not given)
Glutathione is linked to the complex of Bfae_08440 [gsiA] + Bfae_08470 [gsiD] + Bfae_08480 [gsiC] + Bfae_08460 [gsiB] (relation type not given)
Cellobiose is linked to the complex of Bfae_12730 [msmX] + Bfae_19300 [cebG] + Bfae_19290 [cebF] + Bfae_19280 [cebE] (relation type not given)
Chitobiose is linked to the complex of Bfae_10970 [chiG] + Bfae_10960 [chiF] + Bfae_10950 [chiE] (relation type not given)
alpha-1,5-L-Arabinobiose/alpha-1,5-L-Arabinotriose/alpha-1,5-L-Arabinotetraose is linked to Bfae_12730 [msmX] (relation type not given)
Chitobiose is linked to the complex of Bfae_25430 [dasC]/Bfae_05730 [dasC] + Bfae_25440 [dasB]/Bfae_05720 [dasB] + Bfae_05710 [dasA]/Bfae_25450 [dasA] + Bfae_12730 [msmX] (relation type not given)
Manganese is linked to the complex of Bfae_31320 [mntA] + Bfae_31310 [mntB] + Bfae_31330 [mntC] (relation type not given)
Coelichelin/Fe-enterobactin is linked to the complex of Bfae_26550 [fagD] + Bfae_26540 [fepD] + Bfae_26530 [fepG] (relation type not given)
D-Glucose/D-Mannose is linked to the complex of Bfae_12730 [msmX] + Bfae_26630 [gtsC] + Bfae_26620 [gtsB] + Bfae_26610 [gtsA] (relation type not given)
Adenosine/Inosine/Uridine is linked to the complex of Bfae_21280 [bmpA] + Bfae_21250 [nupC] + Bfae_21270 [nupA] + Bfae_21260 [nupB] (relation type not given)
Zinc cation is linked to the complex of Bfae_17090 [znuC] + Bfae_17100 [znuB] + Bfae_17080 [znuA] (relation type not given)
D-Galactofuranose is linked to the complex of Bfae_01040 [ytfQ] + Bfae_01050 [ytfR]/Bfae_01030 [ytfR] + Bfae_01010 [ytfT]/Bfae_01020 [ytfT] (relation type not given)
Biotin is linked to Bfae_07160 [bioY] (relation type not given)
Biotin is linked to the complex of Bfae_28810 [ecfT]/Bfae_07620 [ecfT] + Bfae_07160 [bioY] (relation type not given)
sn-Glycerol 3-phosphate is linked to the complex of Bfae_29880 [ugpE]/Bfae_30850 [ugpE] + Bfae_29890 [ugpA]/Bfae_30860 [ugpA] + Bfae_29870 [ugpB]/Bfae_30840 [ugpB] (relation type not given)

## Genes
Bfae_18120: molybdenum ABC transporter, periplasmic molybdate-binding protein [K02020]
Bfae_18130: NifC-like ABC-type porter/molybdate ABC transporter, permease protein [K02018]
Bfae_18140: ABC-type spermidine/putrescine transport system, ATPase component [K02017; EC 7.3.2.5]
Bfae_28050: ABC-type Fe3+ transport system, periplasmic component [K02012]
Bfae_04830: ABC-type Fe3+ transport system, periplasmic component [K02012]
Bfae_28030: ABC-type Fe3+ transport system, permease component [K02011]
Bfae_04850: ABC-type Fe3+ transport system, permease component [K02011]
Bfae_28040: ABC-type spermidine/putrescine transport system, ATPase component [K02010; EC 7.2.2.7]
Bfae_04840: spermidine/putrescine ABC transporter ATP-binding subunit [K02010; EC 7.2.2.7]
Bfae_24590: ABC-type proline/glycine betaine transport system, periplasmic component [K02002]
Bfae_24580: ABC-type proline/glycine betaine transport system, permease component [K02001]
Bfae_24570: glycine betaine/L-proline transport ATP binding subunit [K02000; EC 7.6.2.9]
Bfae_30010: periplasmic glycine betaine/choline-binding (lipo)protein of an ABC-type transport system (osmoprotectant binding protein) [K05845]
Bfae_30020: ABC-type proline/glycine betaine transport system, permease component [K05846]
Bfae_30030: ABC-type proline/glycine betaine transport system, permease component [K05846]
Bfae_30040: ABC-type proline/glycine betaine transport system, ATPase component [K05847; EC 7.6.2.9]
Bfae_12730: carbohydrate ABC transporter ATP-binding protein [K10112; EC 7.5.2.-]
Bfae_04140: maltose-binding periplasmic protein [K15770]
Bfae_12290: maltose-binding periplasmic protein [K15770]
Bfae_04130: permease component of ABC-type sugar transporter [K15771]
Bfae_12280: permease component of ABC-type sugar transporter [K15771]
Bfae_04120: ABC-type maltose transport systems, permease component [K15772]
Bfae_12270: ABC-type maltose transport systems, permease component [K15772]
Bfae_24620: carbohydrate-binding protein [K10117]
Bfae_01480: ABC-type sugar transport system, periplasmic component [K10117]
Bfae_27700: ABC-type sugar transport system, periplasmic component [K10117]
Bfae_00840: ABC-type sugar transport system, periplasmic component [K10117]
Bfae_01550: ABC-type sugar transport system, periplasmic component [K10117]
Bfae_24630: carbohydrate ABC transporter membrane protein [K10118]
Bfae_01490: carbohydrate ABC transporter membrane protein [K10118]
Bfae_00850: carbohydrate ABC transporter membrane protein [K10118]
Bfae_27710: permease component of ABC-type sugar transporter [K10118]
Bfae_01540: carbohydrate ABC transporter membrane protein [K10118]
Bfae_24640: carbohydrate ABC transporter membrane protein [K10119]
Bfae_01500: carbohydrate ABC transporter membrane protein [K10119]
Bfae_27720: ABC-type sugar transport system, permease component [K10119]
Bfae_00860: ABC-type sugar transport system, permease component [K10119]
Bfae_01530: carbohydrate ABC transporter membrane protein [K10119]
Bfae_26130: ABC-type sugar transport system, periplasmic component [K10232]
Bfae_26140: permease component of ABC-type sugar transporter [K10233]
Bfae_26150: ABC-type sugar transport system, permease component [K10234]
Bfae_01630: ABC-type sugar transport system, periplasmic component [K17318]
Bfae_04170: ABC-type sugar transport system, periplasmic component [K17318]
Bfae_13590: ABC-type sugar transport system, periplasmic component [K17318]
Bfae_12990: ABC-type sugar transport system, periplasmic component [K17318]
Bfae_17890: ABC-type sugar transport system, periplasmic component [K17318]
Bfae_01640: ABC-type polysaccharide transport system, permease component [K17319]
Bfae_13600: ABC-type polysaccharide transport system, permease component [K17319]
Bfae_17870: ABC-type polysaccharide transport system, permease component [K17319]
Bfae_04190: ABC-type polysaccharide transport system, permease component [K17319]
Bfae_01650: carbohydrate ABC transporter membrane protein [K17320]
Bfae_04180: carbohydrate ABC transporter membrane protein [K17320]
Bfae_13610: carbohydrate ABC transporter membrane protein [K17320]
Bfae_17880: carbohydrate ABC transporter membrane protein [K17320]
Bfae_23850: ABC-type sugar transport system, periplasmic component [K10200]
Bfae_23840: carbohydrate ABC transporter membrane protein [K10201]
Bfae_23830: ABC-type sugar transport system, permease component [K10202]
Bfae_19280: ABC-type sugar transport system, periplasmic component [K10240]
Bfae_19290: carbohydrate ABC transporter membrane protein [K10241]
Bfae_19300: carbohydrate ABC transporter membrane protein [K10242]
Bfae_05710: ABC-type sugar transport system, periplasmic component [K17329]
Bfae_25450: ABC-type sugar transport system, periplasmic component [K17329]
Bfae_25440: carbohydrate ABC transporter membrane protein [K17330]
Bfae_05720: carbohydrate ABC transporter membrane protein [K17330]
Bfae_25430: carbohydrate ABC transporter membrane protein [K17331]
Bfae_05730: carbohydrate ABC transporter membrane protein [K17331]
Bfae_10950: ABC-type sugar transport system, periplasmic component [K17244]
Bfae_10960: carbohydrate ABC transporter membrane protein [K17245]
Bfae_10970: carbohydrate ABC transporter membrane protein [K17246]
Bfae_29480: monosaccharide-binding protein [K10546]
Bfae_29460: multiple monosaccharide ABC transporter membrane protein [K10547]
Bfae_29470: monosaccharide ABC transporter ATP-binding protein [K10548; EC 7.5.2.-]
Bfae_21280: nucleoside-binding protein [K07335]
Bfae_21260: ABC-type uncharacterized transport system, permease component [K23535]
Bfae_21250: uncharacterized ABC-type transport system, permease component [K23536]
Bfae_21270: nucleoside ABC transporter ATP-binding protein [K23537]
Bfae_26610: carbohydrate-binding protein [K17315]
Bfae_26620: carbohydrate ABC transporter membrane protein [K17316]
Bfae_26630: carbohydrate ABC transporter membrane protein [K17317]
Bfae_01040: ABC-type sugar transport system, periplasmic component [K23508]
Bfae_01010: monosaccharide ABC transporter membrane protein [K23509]
Bfae_01020: monosaccharide ABC transporter membrane protein [K23509]
Bfae_01050: monosaccharide ABC transporter ATP-binding protein [K10820; EC 7.5.2.9]
Bfae_01030: monosaccharide ABC transporter ATP-binding protein [K10820; EC 7.5.2.9]
Bfae_29870: carbohydrate-binding protein [K05813]
Bfae_30840: ABC-type sugar transport system, periplasmic component [K05813]
Bfae_29890: carbohydrate ABC transporter membrane protein [K05814]
Bfae_30860: permease component of ABC-type sugar transporter [K05814]
Bfae_29880: carbohydrate ABC transporter membrane protein [K05815]
Bfae_30850: ABC-type sugar transport system, permease component [K05815]
Bfae_25620: phosphate-binding protein [K02040]
Bfae_25610: phosphate ABC transporter membrane protein [K02037]
Bfae_25600: phosphate ABC transporter, permease protein PstA [K02038]
Bfae_25590: phosphate ABC transporter ATP-binding protein [K02036; EC 7.3.2.1]
Bfae_22730: amino acid-binding protein [K10005]
Bfae_30080: amino acid-binding protein [K10005]
Bfae_22720: amino acid ABC transporter membrane protein [K10006]
Bfae_30070: amino acid ABC transporter membrane protein [K10006]
Bfae_30060: amino acid ABC transporter membrane protein [K10007]
Bfae_22710: amino acid ABC transporter membrane protein [K10007]
Bfae_22740: amino acid ABC transporter ATP-binding protein [K10008; EC 7.4.2.1]
Bfae_30090: amino acid ABC transporter ATP-binding protein [K10008; EC 7.4.2.1]
Bfae_03430: ABC-type metal ion transport system, periplasmic component/surface antigen [K02073]
Bfae_03420: ABC-type metal ion transport system, permease component [K02072]
Bfae_03410: ABC-type metal ion transport system, ATPase component [K02071]
Bfae_11050: ABC-type oligopeptide transport system, periplasmic component [K15580]
Bfae_11060: ABC-type dipeptide/oligopeptide/nickel transport system, permease component [K15581]
Bfae_11070: ABC-type dipeptide/oligopeptide/nickel transport system, permease component [K15582]
Bfae_11080: ATPase component of various ABC-type transport systems with duplicated ATPase domain [K10823]
Bfae_08460: ABC-type dipeptide transport system, periplasmic component [K13889]
Bfae_08480: ABC-type dipeptide/oligopeptide/nickel transport system, permease component [K13890]
Bfae_08470: ABC-type dipeptide/oligopeptide/nickel transport system, permease component [K13891]
Bfae_08440: ATPase component of various ABC-type transport systems with duplicated ATPase domain [K13892]
Bfae_26550: ABC-type Fe3+-hydroxamate transport system, periplasmic component [K25286]
Bfae_26540: ABC-type Fe3+-siderophore transport system, permease component [K23186]
Bfae_26530: ABC-type enterobactin transport system, permease component [K23187]
Bfae_31330: ABC-type metal ion transport system, periplasmic component/surface adhesin [K11601]
Bfae_31310: ABC-type Mn2+/Zn2+ transport system, permease component [K11602]
Bfae_31320: ATPase component of Mn/Zn ABC-type transporter [K11603; EC 7.2.2.5]
Bfae_17080: ABC-type metal ion transport system, periplasmic component/surface adhesin [K09815]
Bfae_17100: ABC-type Mn2+/Zn2+ transport system, permease component [K09816]
Bfae_17090: ATPase component of Mn/Zn ABC-type transporter [K09817; EC 7.2.2.20]
Bfae_07160: uncharacterized conserved protein [K03523]
Bfae_28810: ABC-type cobalt transport system, permease component CbiQ [K16785]
Bfae_07620: ABC-type cobalt transport system, permease component CbiQ [K16785]
Bfae_26460: ABC-type polysaccharide/polyol phosphate export systems, permease component [K09692]
Bfae_27980: ABC-type polysaccharide/polyol phosphate export systems, permease component [K09692]
Bfae_26450: ABC-type polysaccharide/polyol phosphate transport system, ATPase component [K09693; EC 7.5.2.4]
Bfae_27970: ABC-type polysaccharide/polyol phosphate transport system, ATPase component [K09693; EC 7.5.2.4]
Bfae_00290: ABC-type transport system, involved in lipoprotein release, permease component [K09813]
Bfae_00280: ABC-type antimicrobial peptide transport system, ATPase component [K09814; EC 7.6.2.-]
Bfae_20320: cell division protein [K09811]
Bfae_20330: cell division ATP-binding protein FtsE [K09812]
Bfae_27210: ABC-type multidrug transport system, ATPase and permease component [K18887]
Bfae_28710: ABC-type multidrug transport system, ATPase and permease component [K18887]
Bfae_28700: ABC-type multidrug transport system, ATPase and permease component [K18888]
Bfae_27200: ABC-type multidrug transport system, ATPase and permease component [K18888]
Bfae_18320: cysteine export CydDC family ABC transporter permease subunit/ATP-binding protein CydC [K16012]
Bfae_18310: cysteine export CydDC family ABC transporter permease subunit/ATP-binding protein CydD [K16013]
Bfae_25310: ATPase component of ABC transporters with duplicated ATPase domain [K18230]
Bfae_17540: ATPase component of ABC transporters with duplicated ATPase domain [K18230]
